A KEGG organism pathway
Organism: Gordonia alkanivorans (Prokaryotes > Bacteria > Actinomycetota > Gordonia)
Projected from a reference pathway through KEGG orthologs, so not all of it need apply to this organism.

[Reactions]
  L-Selenocysteine => L-Alanine + Hydrogen selenide. L-Selenocysteine + Reduced acceptor <=> Hydrogen selenide + L-Alanine + Acceptor (R03599, EC 4.4.1.16). Catalysed by cysteine desulfurase / selenocysteine lyase: C5O27_14720.
  Selenate => Adenylyl selenate. ATP + Selenate <=> Diphosphate + Adenylyl selenate (R04929, EC 2.7.7.4). Catalysed by bifunctional enzyme CysN/CysC: cysC (C5O27_00740); sulfate adenylyltransferase subunit 1: C5O27_11680; sulfate adenylyltransferase subunit 2: C5O27_00745, C5O27_11685.
  L-Selenocysteine => L-Selenocystathionine. O-Phosphorylhomoserine + L-Selenocysteine <=> L-Selenocystathionine + Orthophosphate (R04944, EC 2.5.1.48). Catalysed by cystathionine gamma-synthase: C5O27_19740.
  L-Selenocystathionine => Selenohomocysteine. L-Selenocystathionine + H2O <=> Selenohomocysteine + Ammonia + Pyruvate (R04941, EC 4.4.1.13). Catalysed by cysteine-S-conjugate beta-lyase: C5O27_04990.
  Selenohomocysteine => L-Selenomethionine. Selenohomocysteine + 5-Methyltetrahydropteroyltri-L-glutamate <=> L-Selenomethionine + Tetrahydropteroyltri-L-glutamate (R09365, EC 2.1.1.13). Catalysed by 5-methyltetrahydrofolate--homocysteine methyltransferase: metH (C5O27_14970).
  L-Selenomethionine => Selenomethionyl-tRNA(Met). ATP + L-Selenomethionine + tRNA(Met) <=> AMP + Diphosphate + Selenomethionyl-tRNA(Met) (R04773, EC 6.1.1.10). Catalysed by methionyl-tRNA synthetase: C5O27_20370.
  L-Selenocysteine => L-Selenocystathionine. O-Succinyl-L-homoserine + L-Selenocysteine <=> L-Selenocystathionine + Succinate (R04946, EC 2.5.1.48). Catalysed by cystathionine gamma-synthase: C5O27_19740.
  Selenate => Selenite. Selenite + H2O + Ferricytochrome c <=> Selenate + Ferrocytochrome c (R07229, EC 1.97.1.9). Catalysed by putative selenate reductase molybdopterin-binding subunit: C5O27_18910.
  Selenite => Hydrogen selenide. Hydrogen selenide + 3 NADP+ + 3 H2O <=> Selenite + 3 NADPH + 5 H+ (R03596, EC 1.8.1.9). Catalysed by thioredoxin reductase (NADPH): C5O27_03275, trxB (C5O27_04675), C5O27_01365.
  Methylselenic acid => Methaneselenol. 2 NADPH + 2 H+ + Methylselenic acid <=> 2 NADP+ + 2 H2O + Methaneselenol (R09372, EC 1.8.1.9). Catalysed by thioredoxin reductase (NADPH): C5O27_03275, trxB, C5O27_01365.

Name of this pathway: Selenocompound metabolism - Gordonia alkanivorans
KEGG pathway gav00450
Class: Metabolism > Metabolism of other amino acids
